Lacto-N-neotetraose biosynthesis in Pandoraea oxalativorans

Class: Glycan metabolism. Proteins placed by automatic annotation (unreviewed entries).

Other members. Genes: MB84_31285 (A0A192B1W7)
